7-cyano-7-deazaguanine biosynthesis in Tolumonas auensis DSM 9187

Class: Purine metabolism. Proteins placed by automatic annotation (unreviewed entries).

Member: 6-carboxytetrahydropterin synthase (EC 4.1.2.50). Genes: Tola_0760 (C4LBF3)
  7,8-dihydroneopterin 3'-triphosphate + H2O = 6-carboxy-5,6,7,8-tetrahydropterin + triphosphate + acetaldehyde + 2 H(+) [RHEA:27966]
Member: 7-carboxy-7-deazaguanine synthase (EC 4.3.99.3). Genes: queE (Tola_2496, C4LAB5)
  6-carboxy-5,6,7,8-tetrahydropterin + H(+) = 7-carboxy-7-carbaguanine + NH4(+) [RHEA:27974]
Member: 7-cyano-7-deazaguanine synthase (EC 6.3.4.20). Genes: queC (Tola_0948, C4LCL2)
  7-carboxy-7-carbaguanine + NH4(+) + 2 ATP = 7-cyano-7-carbaguanine + 2 AMP + 2 diphosphate + 2 H(+) [RHEA:27982]
